Organism: Daucus carota
Source: MapMan bin assignment (PLAZA 5.0)

Genes assigned to this bin (2):
- DCAR_024420
- DCAR_026496

MapMan bin: Protein homeostasis > ubiquitin-proteasome system > 26S proteasome > 20S core particle > beta-type components > component beta type-2
Identifier: 19.2.5.1.2.2
Parent bin: Protein homeostasis > ubiquitin-proteasome system > 26S proteasome > 20S core particle > beta-type components
